Atrazine degradation in Yarrowia lipolytica CLIB122
Subsystem of eciYali_batch (ecModels, model), a genome-scale metabolic model of Yarrowia lipolytica CLIB122. It holds 8 reactions and 3 genes.

- ATP + bicarbonate + urea -> pmet_y001075 in the cytoplasm. urea carboxylase (arm), encoded by YALI0B14619g or YALI0E07271g or YALI0E35156g.
- 6.9444e-05 prot_Q6CEM0 + pmet_y001075 -> ADP + H+ + phosphate + urea-1-carboxylic acid in the cytoplasm. urea carboxylase (No1), encoded by YALI0B14619g.
- 3 H+ + H2O + urea-1-carboxylic acid -> pmet_y000191 in the cytoplasm. allophanate hydrolase (arm), encoded by YALI0B14619g or YALI0E07271g or YALI0E35156g.
- pmet_y000191 + 6.9444e-05 prot_Q6CEM0 -> 2 ammonium + 2 CO2 in the cytoplasm. allophanate hydrolase (No1), encoded by YALI0B14619g.
- pmet_y000191 + 1.3177e-06 prot_Q6C6Q4 -> 2 ammonium + 2 CO2 in the cytoplasm. allophanate hydrolase (No2), encoded by YALI0E07271g.
- pmet_y000191 + 1.3177e-06 prot_Q6C3G2 -> 2 ammonium + 2 CO2 in the cytoplasm. allophanate hydrolase (No3), encoded by YALI0E35156g.
- 1.3177e-06 prot_Q6C6Q4 + pmet_y001075 -> ADP + H+ + phosphate + urea-1-carboxylic acid in the cytoplasm. urea carboxylase (No2), encoded by YALI0E07271g.
- 1.3177e-06 prot_Q6C3G2 + pmet_y001075 -> ADP + H+ + phosphate + urea-1-carboxylic acid in the cytoplasm. urea carboxylase (No3), encoded by YALI0E35156g.

Genes: YALI0B14619g, YALI0E07271g, YALI0E35156g